Sulfur relay system - Thermoleptolyngbya oregonensis
KEGG pathway tog04122
Organism: Thermoleptolyngbya oregonensis (Prokaryotes > Bacteria > Cyanobacteriota > Thermoleptolyngbya)
Projected from a reference pathway through KEGG orthologs, so not all of it need apply to this organism.
Class: Genetic Information Processing > Folding, sorting and degradation

Ubiquitin and ubiquitin-like proteins (Ubls) are signalling messengers that control many cellular functions, such as cell proliferation, apoptosis, and DNA repair. It is suggested that Ub-protein modification evolved from prokaryotic sulfurtransfer systems. Molybdenum cofactor (Moco) and thiamin are sulfur-containing cofactors whose biosynthesis includes a key sulfur transfer step that uses unique sulfur carrier proteins, MoaD and ThiS. Ubiquitin, MoaD, and ThiS are all structurally related proteins whose C-termini are activated through adenylation by homologous E1-like enzymes. s2T biosynthesis may share similar chemistry with Moco and thiamin synthesis. In Saccharomyces cerevisiae, Urm1 and Uba4 function as part of a ubl protein conjugation system, though they have sequence homology to bacterial sulfur-transfer enzymes and the ability to function in sulfur transfer.

## Interactions and regulation (reference wiring, genes placed by orthology)
  HNI00_03075 [iscS]/HNI00_19080 [iscS] activates HNI00_07505 [TST].
  HNI00_00075 [moaD]/HNI00_17720 [moaD] binds moeB.
  HNI00_00075 [moaD]/HNI00_17720 [moaD] activates HNI00_06475 [MOCS2B].
  HNI00_03075 [iscS]/HNI00_19080 [iscS] activates moeB.

## Genes
  HNI00_03075: cysteine desulfurase [K04487; EC 2.8.1.7]
  HNI00_19080: IscS subfamily cysteine desulfurase [K04487; EC 2.8.1.7]
  HNI00_07505: sulfurtransferase [K01011; EC 2.8.1.1, 2.8.1.2]
  mnmA (HNI00_04045): tRNA 2-thiouridine(34) synthase MnmA [K00566; EC 2.8.1.13]
  HNI00_06475: molybdenum cofactor biosynthesis protein MoaE [K03635; EC 2.8.1.12]
  moaA (HNI00_04260): GTP 3',8-cyclase MoaA [K03639; EC 4.1.99.22]
  HNI00_00075: MoaD/ThiS family protein [K03636]
  HNI00_17720: MoaD/ThiS family protein [K03636]
  moeB (HNI00_13245): molybdopterin-synthase adenylyltransferase MoeB [K21147; EC 2.7.7.80, 2.7.7.-, 2.8.1.11, 2.8.1.-]
  moaC (HNI00_20065): cyclic pyranopterin monophosphate synthase MoaC [K03637; EC 4.6.1.17]
  HNI00_11600: MogA/MoaB family molybdenum cofactor biosynthesis protein [K03638; EC 2.7.7.75]
  thiS (HNI00_20155): thiamine biosynthesis protein ThiS [K03154]
